Non-phosphorylated Entner-Doudoroff pathway in Chloracidobacterium thermophilum B

Genome GCF_000226295.1 (Acidobacteriota); 7 of 11 orthologous groups present.

- Gdh, Glucose 1-dehydrogenase (COG1063; EC 1.1.1.47): CABTHER_RS00215 (WP_041569225.1, 325 aa), CABTHER_RS05445 (WP_014099597.1, 344 aa), CABTHER_RS05695 (WP_014099649.1, 354 aa), CABTHER_RS07505 (WP_014100013.1, 315 aa)
  (1) D-glucose + NADP(+) = D-glucono-1,5-lactone + NADPH + H(+). (2) D-glucose + NAD(+) = D-glucono-1,5-lactone + NADH + H(+)
- Gnl, Gluconolactonase (COG3386; EC 3.1.1.17): CABTHER_RS09755 (WP_014100473.1, 359 aa), CABTHER_RS11720 (WP_014100864.1, 344 aa), CABTHER_RS15350 (WP_014099029.1, 1222 aa)
  D-glucono-1,5-lactone + H2O = D-gluconate + H(+)
- GntF, Gluconate kinase (COG1070; EC 2.7.1.12): CABTHER_RS06050 (WP_187288343.1, 504 aa)
  D-gluconate + ATP = 6-phospho-D-gluconate + ADP + H(+)
- Gad, Gluconate dehydratase (COG4948; EC 4.2.1.39): CABTHER_RS00535 (WP_014098621.1, 342 aa)
  D-gluconate = 2-dehydro-3-deoxy-D-gluconate + H2O
- CutA, Glyceraldehyde dehydrogenase large chain (COG1529; EC 1.2.99.8): CABTHER_RS13415 (WP_014101206.1, 710 aa)
  D-glyceraldehyde + A + H2O = (R)-glycerate + AH2 + H(+)
- CutC, Glyceraldehyde dehydrogenase small chain (COG2080; EC 1.2.99.8): CABTHER_RS13420 (WP_014101207.1, 157 aa)
  D-glyceraldehyde + A + H2O = (R)-glycerate + AH2 + H(+)
- GarK, Glycerate 2-kinase (COG1929; EC 2.7.1.165): CABTHER_RS01215 (WP_049787439.1, 381 aa)
  (R)-glycerate + ATP = (2R)-2-phosphoglycerate + ADP + H(+)
Not found in this genome: Gld (COG2303), GntK (COG3265), CutB (COG1319), GckA (COG2379)
